MapMan bin: Coenzyme metabolism > tetrapyrrol biosynthesis > uroporphyrinogen III formation > uroporphyrinogen III synthase
Species: Eucalyptus grandis
Database: MapMan bin assignment (PLAZA 5.0)
Identifier: 7.12.2.3
Parent bin: Coenzyme metabolism > tetrapyrrol biosynthesis > uroporphyrinogen III formation

Genes assigned to this bin (1):
- LOC104451865 (uroporphyrinogen-III synthase, chloroplastic)
